Amino acids and related molecules in Cellulophaga fucicola DSM 24786
Subsystem of EMBL GEMs Cellulophaga fucicola DSM 24786, a genome-scale metabolic model of Cellulophaga fucicola DSM 24786. It holds 7 reactions and 4 genes.
The model file names no subsystems; reactions are grouped by the subsystem or pathway that their identifiers have in BiGG, VMH, KEGG or MetaCyc, so a group may be only a fragment of its pathway.

1. Imidazole glycerol 3 phosphate synthase (IG3PS_1), EC 2.4.2.-, 4.1.3.-, 4.3.2.
   L-Glutamine + 5-[(5-phospho-1-deoxyribulos-1-ylamino)methylideneamino]-1-(5-phosphoribosyl)imidazole-4-carboxamide -> 5-Amino-1-(5-Phospho-D-ribosyl)imidazole-4-carboxamide + D-erythro-1-(Imidazol-4-yl)glycerol 3-phosphate + L-Glutamate + 2 H+  (cytosol)
   Genes: WP_072302259.1

2. Imidazolonepropionase (IZPN_1), EC 3.5.2, 3.5.2.7
   H2O + 4-Imidazolone-5-propanoate -> N-Formimidoyl-L-glutamate  (cytosol)
   Genes: WP_072304264.1

3. Methylmalonate semialdehyde dehydrogenase  acylating (MMSDHir)
   CoA + NAD+ + S Methylmalonate semialdehyde -> CO2 + NADH + Propanoyl-CoA  (cytosol)

4. O succinylhomoserine lyase  methanethiol (SHSL3), EC 4.2.99.9
   O-Succinyl-L-homoserine + Methanethiol -> H+ + L-Methionine + Succinate  (cytosol)

5. L methionine S oxide reductase  H2O2 (METSR_S2)
   Hydrogen peroxide + L-Methionine -> H2O + L Methionine S oxide  (cytosol)
   Genes: WP_072302439.1

6. L methionine S oxide reductase  trdrd (METSR_S1), EC 1.8.4.13, 1.8.4.14
   Reduced thioredoxin + L Methionine S oxide -> H2O + L-Methionine + Oxidized thioredoxin  (cytosol)
   Genes: WP_072302439.1

7. Tryptophanase  L cysteine (TRPAS1), EC 4.4.1.1, 4.4.1.28, 4.4.1.8
   L-Cysteine + H2O -> H+ + Hydrogen sulfide + Ammonium + Pyruvate  (cytosol)
   Genes: WP_072303832.1

Genes: WP_072302259.1, WP_072304264.1, WP_072302439.1, WP_072303832.1